L-lysine biosynthesis via DAP pathway in Amnibacterium kyonggiense

Class: Amino-acid biosynthesis. Proteins placed by automatic annotation (unreviewed entries).

Sub-pathway: (S)-tetrahydrodipicolinate from L-aspartate
Step 1 of 4: aspartate kinase (EC 2.7.2.4). Genes: CLV52_3609 (A0A4R7FJ04)
  L-aspartate + ATP = 4-phospho-L-aspartate + ADP [RHEA:23776]
Step 2 of 4: aspartate-semialdehyde dehydrogenase (EC 1.2.1.11). Genes: asd (CLV52_3608, A0A4R7FFS6)
  L-aspartate 4-semialdehyde + phosphate + NADP(+) = 4-phospho-L-aspartate + NADPH + H(+) [RHEA:24284]
Step 3 of 4: 4-hydroxy-tetrahydrodipicolinate synthase (EC 4.3.3.7). Genes: dapA (CLV52_2725, A0A4V3EAH2)
  L-aspartate 4-semialdehyde + pyruvate = (2S,4S)-4-hydroxy-2,3,4,5-tetrahydrodipicolinate + H2O + H(+) [RHEA:34171]

Sub-pathway: LL-2,6-diaminopimelate from (S)-tetrahydrodipicolinate (succinylase route)
Step 1 of 3: 2,3,4,5-tetrahydropyridine-2,6-dicarboxylate N-succinyltransferase (EC 2.3.1.117). Genes: dapD (CLV52_3102, A0A4R7FH08)
  (S)-2,3,4,5-tetrahydrodipicolinate + succinyl-CoA + H2O = (S)-2-succinylamino-6-oxoheptanedioate + CoA [RHEA:17325]

Sub-pathway: DL-2,6-diaminopimelate from LL-2,6-diaminopimelate
Step 1 of 1: diaminopimelate epimerase (EC 5.1.1.7). Genes: dapF (CLV52_2710, A0A4R7FE40)
  (2S,6S)-2,6-diaminopimelate = meso-2,6-diaminopimelate [RHEA:15393]

Sub-pathway: L-lysine from DL-2,6-diaminopimelate
Step 1 of 1: diaminopimelate decarboxylase (EC 4.1.1.20). Genes: lysA (CLV52_2891, A0A4R7FEI9)
  meso-2,6-diaminopimelate + H(+) = L-lysine + CO2 [RHEA:15101]
